Arginine biosynthesis - Hwangdonia lutea
KEGG pathway hws00220
Organism: Hwangdonia lutea (Prokaryotes > Bacteria > Bacteroidota > Hwangdonia)
Derived from the reference map by orthology, which does not show that the pathway is active here.
Only part of this genome's gene assignments is listed here.
Class: Metabolism > Amino acid metabolism

## Ornithine biosynthesis, glutamate => ornithine (module M00028, partly present)
1. L-Glutamate => N-Acetyl-L-glutamate. Reaction R00259.
2. N-Acetyl-L-glutamate => N-Acetyl-L-glutamate 5-phosphate. ATP + N-Acetyl-L-glutamate <=> ADP + N-Acetyl-L-glutamate 5-phosphate (R02649, EC 2.7.2.8). Catalysed by acetylglutamate kinase: argB (RNZ46_09415).
3. N-Acetyl-L-glutamate 5-phosphate => N-Acetyl-L-glutamate 5-semialdehyde. N-Acetyl-L-glutamate 5-semialdehyde + Orthophosphate + NADP+ <=> N-Acetyl-L-glutamate 5-phosphate + NADPH + H+ (R03443, EC 1.2.1.38). Catalysed by N-acetyl-gamma-glutamyl-phosphate reductase: argC (RNZ46_09395).
4. N-Acetyl-L-glutamate 5-semialdehyde => N-Acetylornithine. N-Acetylornithine + 2-Oxoglutarate <=> N-Acetyl-L-glutamate 5-semialdehyde + L-Glutamate (R02283, EC 2.6.1.11). Catalysed by acetylornithine/N-succinyldiaminopimelate aminotransferase: RNZ46_11555.
5. N-Acetylornithine => L-Ornithine. Reaction R00669 or R02282.

## Further reactions
* N-(L-Arginino)succinate => L-Arginine + Fumarate. N-(L-Arginino)succinate <=> Fumarate + L-Arginine (R01086, EC 4.3.2.1). Catalysed by argininosuccinate lyase: argH (RNZ46_09425).
* L-Glutamine => Carbamoyl phosphate. 2 ATP + L-Glutamine + HCO3- + H2O <=> 2 ADP + Orthophosphate + L-Glutamate + Carbamoyl phosphate (R00575, EC 6.3.5.5). Catalysed by carbamoyl-phosphate synthase large subunit: carB (RNZ46_03245); carbamoyl-phosphate synthase small subunit: carA (RNZ46_09650).
* L-Glutamate <=> Ammonia. L-Glutamate + NAD+ + H2O <=> 2-Oxoglutarate + Ammonia + NADH + H+ (R00243, EC 1.4.1.2). Catalysed by glutamate dehydrogenase: RNZ46_04620.
* L-Glutamate <=> Ammonia. L-Glutamate + NADP+ + H2O <=> 2-Oxoglutarate + Ammonia + NADPH + H+ (R00248, EC 1.4.1.4). Catalysed by glutamate dehydrogenase (NADP+): gdhA (RNZ46_06445).
* L-Glutamine => Ammonia. L-Glutamine + H2O <=> L-Glutamate + Ammonia (R00256, EC 6.3.5.5). Catalysed by carbamoyl-phosphate synthase large subunit: carB; carbamoyl-phosphate synthase small subunit: carA.
* Urea => Ammonia + HCO3-. Urea + 2 H2O <=> HCO3- + 2 Ammonia (R13420, EC 3.5.1.5). Catalysed by urease subunit alpha: ureC (RNZ46_04685); urease subunit gamma: ureA (RNZ46_04695).
* 2-Oxoglutarate => L-Glutamate. L-Aspartate + 2-Oxoglutarate <=> Oxaloacetate + L-Glutamate (R00355, EC 2.6.1.1). Catalysed by aspartate aminotransferase: RNZ46_09965.
